Carbohydrate metabolism > sucrose metabolism > biosynthesis > cytosolic fructose-bisphosphate aldolase
Brachypodium distachyon, MapMan bin assignment (PLAZA 5.0)

Identifier: 3.1.2.2
Parent bin: Carbohydrate metabolism > sucrose metabolism > biosynthesis

Genes assigned to this bin (2):
- LOC100825584 (fructose-bisphosphate aldolase 1, cytoplasmic)
- LOC100832935 (fructose-bisphosphate aldolase 5, cytosolic)
